Malonyl-CoA biosynthesis in Desulfovibrio ferrophilus

Class: Lipid metabolism. Proteins placed by automatic annotation (unreviewed entries).

Sub-pathway: malonyl-CoA from acetyl-CoA
Step 1 of 1: acetyl-CoA carboxytransferase (EC 2.1.3.15). Genes: accD (DFE_1374, A0A2Z6AY42)
  N(6)-carboxybiotinyl-L-lysyl-[protein] + acetyl-CoA = N(6)-biotinyl-L-lysyl-[protein] + malonyl-CoA [RHEA:54728]
